# Monobactam biosynthesis - Streptomyces dangxiongensis
KEGG pathway sdd00261
Organism: Streptomyces dangxiongensis (Prokaryotes > Bacteria > Actinomycetota > Streptomyces)
Genes are placed on KEGG's reference pathway by orthology. The organism may not use every step.
Class: Metabolism > Biosynthesis of other secondary metabolites

Reactions
* L-4-Hydroxyphenylglycine + L-Arginine + L-Serine => Nocardicin G. 5 ATP + 3 L-4-Hydroxyphenylglycine + L-Arginine + L-Serine + H2O <=> 5 AMP + 5 Diphosphate + Nocardicin G + L-4-Hydroxyphenylglycyl-L-arginine (R10880). Catalysed by MbtH protein: D9753_00415, D9753_02760, D9753_11205, D9753_13735, D9753_34480, D9753_34930.
* L-Aspartate => 4-Phospho-L-aspartate. ATP + L-Aspartate <=> ADP + 4-Phospho-L-aspartate (R00480, EC 2.7.2.4). Catalysed by aspartate kinase: D9753_16460.
* Sulfate => Adenylyl sulfate. ATP + Sulfate <=> Diphosphate + Adenylyl sulfate (R00529, EC 2.7.7.4). Catalysed by sulfate adenylyltransferase subunit 1: D9753_07495; sulfate adenylyltransferase subunit 2: cysD (D9753_07490).
* Pyruvate + L-Aspartate 4-semialdehyde => (2S,4S)-4-Hydroxy-2,3,4,5-tetrahydrodipicolinate. L-Aspartate 4-semialdehyde + Pyruvate <=> (2S,4S)-4-Hydroxy-2,3,4,5-tetrahydrodipicolinate + H2O (R10147, EC 4.3.3.7). Catalysed by 4-hydroxy-tetrahydrodipicolinate synthase: dapA (D9753_09415), D9753_24090, D9753_27210.
* (2S,4S)-4-Hydroxy-2,3,4,5-tetrahydrodipicolinate => 2,3,4,5-Tetrahydrodipicolinate. 2,3,4,5-Tetrahydrodipicolinate + NAD+ + H2O <=> (2S,4S)-4-Hydroxy-2,3,4,5-tetrahydrodipicolinate + NADH + H+ (R04198, EC 1.17.1.8). Catalysed by 4-hydroxy-tetrahydrodipicolinate reductase: D9753_09440.
* (2S,4S)-4-Hydroxy-2,3,4,5-tetrahydrodipicolinate => 2,3,4,5-Tetrahydrodipicolinate. 2,3,4,5-Tetrahydrodipicolinate + NADP+ + H2O <=> (2S,4S)-4-Hydroxy-2,3,4,5-tetrahydrodipicolinate + NADPH + H+ (R04199, EC 1.17.1.8). Catalysed by 4-hydroxy-tetrahydrodipicolinate reductase: D9753_09440.

Other genes on the map
* D9753_16455: aspartate-semialdehyde dehydrogenase [K00133; EC 1.2.1.11]
* D9753_23400: aspartate-semialdehyde dehydrogenase [K00133; EC 1.2.1.11]
